LPS core biosynthesis in Desulfobulbus propionicus DSM 2032

Class: Bacterial outer membrane biogenesis. Proteins placed by automatic annotation (unreviewed entries).

Member: lipid IVA 3-deoxy-D-manno-octulosonic acid transferase (EC 2.4.99.12). Genes: Despr_2326 (A0A7U3YN68), Despr_0927 (A0A7U4DNH1)
  lipid IVA (E. coli) + CMP-3-deoxy-beta-D-manno-octulosonate = alpha-Kdo-(2->6)-lipid IVA (E. coli) + CMP + H(+) [RHEA:28066]
